One subsystem of phaeogem Fistulifera solaris, a genome-scale metabolic model of Fistulifera solaris: 11 reactions and 133 genes.

reaction | equation | compartment | EC | gene rule | PMID
enolase | 2-phospho-D-glycerate ⇌ phosphoenolpyruvate + H2O | cytosol | - | (FisN_1Hu001 and FisN_14Lu182) or (FisN_17Hh295 and FisN_17Lh295) | -
pyruvate kinase | H+ + phosphoenolpyruvate + ADP → pyruvate + ATP | cytosol | - | (FisN_13Hh050 and FisN_13Lh050) or (FisN_14Hh001 and FisN_14Lh001 and FisN_8Lh397 and FisN_8Hh397) or (FisN_14Hh069 and FisN_14Lh069) or (FisN_17Hh080 and FisN_17Lh080) | -
probable phosphoglycerate mutase | 2-phospho-D-glycerate ⇌ 3-phospho-D-glycerate | cytosol | - | (FisN_5Hh469 and FisN_5Lh469) or (FisN_17Hh279 and FisN_17Lh279) or (FisN_1Lh314 and FisN_1Hh314) or (FisN_29Lh065 and FisN_29Hh065) or (FisN_23Hh059 and FisN_23Lh059) or (FisN_24Lh049 and FisN_24Hh049) or (FisN_3Hu266) or (FisN_16Hh137 and FisN_16Lh137) or (FisN_18Lu161) or (FisN_6Lh410 and FisN_6Hh410) or (FisN_2Lh533) | -
phosphoglycerate kinase | 3-phospho-D-glycerate + ATP ⇌ 3-phospho-D-glyceroyl phosphate + ADP | cytosol | - | (FisN_15Hh283 and FisN_15Lh283) or (FisN_16Hh011 and FisN_16Lh011) or (FisN_1Hh175 and FisN_1Lh175) or (FisN_1Hh688 and FisN_1Lh688) or (FisN_9Lu251) or (FisN_15Hh283 and FisN_7Hh394 and FisN_7Lh394 and FisN_15Lh283) or (FisN_7Hh394 and FisN_7Lh394) | -
glyceraldehyde 3-phosphate dehydrogenase | D-glyceraldehyde 3-phosphate + phosphate + NAD+ ⇌ H+ + 3-phospho-D-glyceroyl phosphate + NADH | cytosol | - | (FisN_8Lh128 and FisN_8Hh128) or (FisN_1Hh517 and FisN_1Lh517) or (FisN_7Hh354 and FisN_7Lh354) or (FisN_8Lu366) or (FisN_19Lh035 and FisN_19Hh035) or (FisN_29Lh013 and FisN_29Hh013) or (FisN_16Lh266 and FisN_16Hh266) | -
2,3-bisphosphoglycerate-dependent phosphoglycerate mutase | 2-phospho-D-glycerate ⇌ 3-phospho-D-glycerate | cytosol | - | (FisN_18Lu161) or (FisN_13Lh290 and FisN_13Hh291 and FisN_13Lh291 and FisN_13Hh290) or (FisN_5Hh469 and FisN_5Lh469) or (FisN_16Hh137 and FisN_16Lh137) or (FisN_17Hh279 and FisN_17Lh279) or (FisN_18Hh157 and FisN_18Lh157) or (FisN_1Lh314 and FisN_1Hh314) or (FisN_27Hh126 and FisN_27Lh126) or (FisN_24Hh106 and FisN_24Lh106) or (FisN_23Hh059 and FisN_23Lh059) or (FisN_3Hu266) or (FisN_2Lh533) | -
glucose-6-phosphate isomerase | α-D-glucose 6-phosphate ⇌ β-D-fructofuranose 6-phosphate | cytosol | - | (FisN_7Lh312 and FisN_7Hh312) or (FisN_1Lh246 and FisN_1Hh246) or (FisN_12Hu384 and FisN_UnNu049) or (FisN_1Lh456 and FisN_1Hh456) | -
6-phosphofructokinase 1 | ATP + β-D-fructofuranose 6-phosphate → H+ + ADP + β-D-fructofuranose 1,6-bisphosphate | cytosol | - | (FisN_25Hh176 and FisN_2Lh561 and FisN_2Hh561 and FisN_25Lh176 and FisN_25Lh014 and FisN_25Hh014) or (FisN_22Hh137 and FisN_22Lh137) or (FisN_13Hh380 and FisN_13Lh380) or (FisN_15Lh072 and FisN_15Hh072) | -
fructose-bisphosphate aldolase, class I | β-D-fructofuranose 1,6-bisphosphate ⇌ D-glyceraldehyde 3-phosphate + glycerone phosphate | cytosol | - | (FisN_3Lh429 and FisN_3Hh429) or (FisN_16Lh094 and FisN_16Hh094) or (FisN_3Hh223 and FisN_3Lh223) or (FisN_5Lh450 and FisN_5Hh450) or (FisN_25Hh188 and FisN_25Lh188) or (FisN_10Lh410 and FisN_10Hh410 and FisN_1Hh002 and FisN_1Lh002) or (FisN_5Lh005 and FisN_5Hh005) or (FisN_3Lh040 and FisN_3Hh040) or (FisN_10Hh165 and FisN_10Lh165) or (FisN_4Hh077) or (FisN_4Lh077) | -
triosephosphate isomerase | D-glyceraldehyde 3-phosphate ⇌ glycerone phosphate | cytosol | - | (FisN_8Lh128 and FisN_8Hh128) or (FisN_16Lh266 and FisN_16Hh266) or (FisN_29Lh013 and FisN_29Hh013) or (FisN_15Hh283 and FisN_7Hh394 and FisN_7Lh394 and FisN_15Lh283) or (FisN_13Lh283 and FisN_13Hh283) or (FisN_28Hh020 and FisN_28Lh020 and FisN_1Lh347 and FisN_11Hh034 and FisN_1Hh347 and FisN_11Hu012 and FisN_11Lh034 and FisN_11Lu013) or (FisN_1Hh688 and FisN_1Lh688) | -
fructose-1,6-bisphosphatase I | β-D-fructofuranose 1,6-bisphosphate + H2O → β-D-fructofuranose 6-phosphate + phosphate | cytosol | - | (FisN_3Hh428 and FisN_3Hh427 and FisN_3Lh428 and FisN_3Lh427) or (FisN_6Lh016 and FisN_6Hh016) or (FisN_31Lh078 and FisN_31Hh078) or (FisN_3Hh426 and FisN_3Lh426) or (FisN_3Lh108 and FisN_3Hh108) or (FisN_4Hh155 and FisN_4Lh155) or (FisN_4Hh155 and FisN_3Hh427 and FisN_3Hh428 and FisN_31Lh078 and FisN_3Lh427 and FisN_31Hh078 and FisN_4Lh155 and FisN_3Lh428) | -

Subsystem: glycolysis I (from glucose 6-phosphate)